Coenzyme metabolism > FMN/FAD biosynthesis > monofunctional GTP cyclohydrolase II (RibA)
Vaccinium macrocarpon, MapMan bin assignment (PLAZA 5.0)

Identifier: 7.10.2
Parent bin: Coenzyme metabolism > FMN/FAD biosynthesis

Genes assigned to this bin (1):
- vmacro14503
